D-ribose degradation in Geobacillus subterraneus

Class: Carbohydrate metabolism. Proteins placed by automatic annotation (unreviewed entries).

Sub-pathway: D-ribose 5-phosphate from beta-D-ribopyranose
Step 1 of 2: D-ribose pyranase (EC 5.4.99.62). Genes: rbsD (GsuE55_26250, A0A679FMK1)
  beta-D-ribopyranose = beta-D-ribofuranose [RHEA:25432]
Step 2 of 2: ribokinase (EC 2.7.1.15). Genes: rbsK (GsuE55_26260, A0A679FP18)
  D-ribose + ATP = D-ribose 5-phosphate + ADP + H(+) [RHEA:13697]
